Organism: Zea mays
Source: MapMan bin assignment (PLAZA 5.0)

Genes assigned to this bin (1):
- LOC100282534 (uncharacterized LOC100282534)

MapMan bin: Protein biosynthesis > organelle machinery > mitochondrial ribosome > large ribosomal subunit proteome > component mtRPL23
Identifier: 17.7.1.1.22
Parent bin: Protein biosynthesis > organelle machinery > mitochondrial ribosome > large ribosomal subunit proteome
